# LOC100057298
Organism: Equus caballus

Receptors in cell-cell communication lists:
- FCER2: listed by ConnectomeDB2025; inferred from the human pair; PMID 1386409